# Tyrosine Biosynthesis (PW300288)

Organism: Odoribacter splanchnicus DSM 20712
Category: Metabolic
Propagated by homology from PW000806

## Compounds and other labels in the diagram
2-iminoacetate; 4-Hydroxyphenylpyruvic acid; 5'-Deoxyadenosine; Chorismate; L-Glutamic acid; L-Methionine; L-Tyrosine; NAD; NADH; NADP; NADPH; O-Phosphotyrosine; Oxoglutaric acid; p-Cresol; Prephenate; S-Adenosylmethionine

## Description
Tyrosine is one of the amino acid used in protein synthesis. The tyrosine biosynthesis pathways is connected with the chorismate biosynthesis pathway. Chorismate biosynthesis produce the chorismate, which can further be converted to prephenate by T-protein. Combined with cofactor, NAD, prephenate has been further converted to 4-Hydroxyphenylpyruvic acid by T-protein with generated NADH and carbon dioxide. Tyrosine aminotransferase catalyzes 4-Hydroxyphenylpyruvic acid to tyrosine, and also converts glutamic acid to oxoglutaric acid. Tyrosine will be further catalyzed into various molecules such as 2-iminoacetate, p-Cresol, 5'Deoxyadenosine and L-Methionine; or it will be exported from cell via the lysine exporter.